Clusters of the STRING functional association network
Organism: Bacteroides uniformis

ATP-dependent activity, acting on RNA, and RNA-binding domain, S1: deaD, pyrG, dbpA, rnr, nudF_2, CUP88235.1, rpsA, yvbK, rne, rhlE, cshA, pnp, nnr, rho
Mostly uncharacterized, incl. Six-bladed beta-propeller, TolB-like, and Putative beta-lactamase-inhibitor-like, PepSY-like: ptp, CUP26560.1, CUP27857.1, CUP27884.1, CUP37185.1, CUP37779.1, CUP47368.1, yqfA, lptB_1, CUP47546.1, CUP47573.1, CUP47600.1, CUP47630.1, CUP54717.1, CUP54747.1, CUP54766.1, CUP54798.1, CUP54824.1, rutC, CUP54876.1, CUP61023.1, CUP62416.1, CUP62447.1, CUP62476.1, CUP62497.1, CUP69776.1, CUP88925.1, CUP88941.1, CUP92490.1, CUP99542.1, CUQ04903.1, CUQ10464.1, CUQ11527.1, CUQ11545.1, CUQ11560.1, CUQ12948.1, CUQ17711.1, CUQ17726.1, CUQ17741.1, CUQ17757.1, CUQ17773.1, CUQ17785.1, CUQ17805.1, CUQ17837.1, CUQ17856.1, CUQ17872.1, CUQ17892.1, mexB_3, CUQ17926.1, bepE_4, CUQ17957.1, CUQ17980.1, CUQ18004.1, CUQ18021.1, CUQ18300.1, btuB_7, CUQ22658.1, CUQ22676.1
Mostly uncharacterized, incl. Six-bladed beta-propeller, TolB-like, and Putative beta-lactamase-inhibitor-like, PepSY-like: ptp, CUP26560.1, CUP27857.1, CUP27884.1, CUP37185.1, CUP37779.1, CUP54717.1, CUP54747.1, CUP54766.1, CUP54798.1, CUP54824.1, rutC, CUP54876.1, CUP61023.1, CUP62416.1, CUP62447.1, CUP62476.1, CUP62497.1, CUP69776.1, CUP88925.1, CUP88941.1, CUP92490.1, CUP99542.1, CUQ04903.1, CUQ10464.1, CUQ11527.1, CUQ11545.1, CUQ11560.1, CUQ12948.1, CUQ17711.1, CUQ17726.1, CUQ17741.1, CUQ17757.1, CUQ17773.1, CUQ17785.1, CUQ17805.1, CUQ17837.1, CUQ17856.1, CUQ17872.1, CUQ17892.1, mexB_3, CUQ17926.1, bepE_4, CUQ17957.1, CUQ17980.1, CUQ18004.1, CUQ18021.1, CUQ18300.1, btuB_7, CUQ22658.1, CUQ22676.1
Mostly uncharacterized, incl. NVEALA protein, and Protein of unknown function DUF6057: ptp, CUP54717.1, CUP54747.1, CUP54766.1, CUP54798.1, CUP54824.1, rutC, CUP54876.1, CUQ17711.1, CUQ17726.1, CUQ17741.1, CUQ17757.1, CUQ17773.1, CUQ17785.1, CUQ17805.1, CUQ17837.1, CUQ17856.1, CUQ17872.1, CUQ17892.1, mexB_3, CUQ17926.1, bepE_4, CUQ17957.1, CUQ17980.1, CUQ18004.1, CUQ18021.1
Mixed, incl. Protein of unknown function DUF6057, and Protein import: ptp, CUP54717.1, CUP54747.1, CUP54766.1, CUP54798.1, CUP54824.1, rutC, CUP54876.1, CUQ17773.1, CUQ17785.1, CUQ17805.1, CUQ17837.1, CUQ17856.1, CUQ17872.1, CUQ17892.1, mexB_3, CUQ17926.1, bepE_4, CUQ17957.1
Mixed, incl. Multidrug efflux transporter AcrB TolC docking domain, DN/DC subdomains, and Papain-like cysteine peptidase superfamily: CUQ17805.1, CUQ17837.1, CUQ17856.1, CUQ17872.1, CUQ17892.1, mexB_3, CUQ17926.1, bepE_4
ATP-dependent activity, acting on RNA, and RNA-binding domain, S1: deaD, pyrG, rne, rhlE, pnp, rho
Mixed, incl. Protein of unknown function DUF6057, and Protein import: CUP54717.1, CUP54747.1, CUP54766.1, CUP54798.1, CUP54824.1, rutC, CUP54876.1
Mixed, incl. Putative beta-lactamase-inhibitor-like, PepSY-like, and Six-bladed beta-propeller, TolB-like: CUP26560.1, CUP27857.1, CUP27884.1, CUP37185.1, CUP37779.1, CUP61023.1, CUP62416.1, CUP62447.1, CUP62476.1, CUP62497.1, CUP69776.1, CUP88925.1, CUP88941.1, CUP92490.1, CUP99542.1, CUQ04903.1, CUQ10464.1, CUQ11527.1, CUQ11545.1, CUQ11560.1, CUQ12948.1, CUQ18300.1, btuB_7, CUQ22658.1, CUQ22676.1
Mixed, incl. Putative beta-lactamase-inhibitor-like, PepSY-like, and Helix-hairpin-helix motif: CUP26560.1, CUP27857.1, CUP27884.1, CUP37779.1, CUP61023.1, CUP62416.1, CUP62447.1, CUP62476.1, CUP69776.1, CUP92490.1, CUP99542.1, CUQ10464.1, CUQ12948.1, btuB_7, CUQ22658.1, CUQ22676.1
Mixed, incl. DNA catabolic process, and Putative carbohydrate metabolism domain: CUP27857.1, CUP27884.1, CUP61023.1, CUP69776.1, CUP92490.1, CUQ12948.1
Mixed, incl. Helix-hairpin-helix motif, and PepSY-associated TM region: CUP62416.1, CUP62447.1, CUP62476.1, btuB_7, CUQ22658.1, CUQ22676.1
Mixed, incl. Pectate lyase superfamily protein, and Protein import: CUP37185.1, CUP62497.1, CUP88925.1, CUP88941.1, CUQ04903.1, CUQ18300.1
Mixed, incl. Transcription regulator HTH, GntR, and ABC transporter-like, ATP-binding domain: lptB_1, CUP47546.1, CUP47573.1, CUP47600.1, CUP47630.1
Mostly uncharacterized, incl. Peptidyl-prolyl cis-trans isomerase, FKBP-type, N-terminal, and Helicase: nudC_1, fklB_2, fklB_3, asnC_1, CUP70099.1, CUQ18113.1, yciO, CUQ18215.1, CUQ18232.1, menA_2, CUQ18266.1, CUQ18357.1, CUQ18374.1, CUQ18392.1, CUQ18413.1, CUQ18423.1, CUQ20356.1
Mostly uncharacterized, incl. Helicase, and Band 7 domain: CUQ18113.1, yciO, CUQ18215.1, CUQ18232.1, menA_2, CUQ18266.1, CUQ18357.1, CUQ18374.1, CUQ18392.1, CUQ18413.1, CUQ18423.1
Mixed, incl. Helicase, and Telomere recombination: CUQ18113.1, yciO, CUQ18215.1, CUQ18232.1, menA_2, CUQ18266.1
Mixed, incl. Band 7 domain, and Alpha/beta hydrolase family: CUQ18357.1, CUQ18374.1, CUQ18392.1, CUQ18413.1, CUQ18423.1
Mixed, incl. Peptidyl-prolyl cis-trans isomerase, FKBP-type, N-terminal, and NUDIX hydrolase: nudC_1, fklB_2, fklB_3, asnC_1, CUP70099.1, CUQ20356.1
Mostly uncharacterized, incl. MFS transporter superfamily, and Papain-like cysteine peptidase superfamily: CUP31327.1, yjdL, CUP31372.1, dtpT_1, ybaK, CUP62640.1, CUP62750.1, CUP62939.1, CUP62993.1, sglT_2, CUP63054.1, yfgL_1, CUP63109.1, CUP63140.1, lytB, ampG_1, CUP63231.1, CUP63275.1, CUP63305.1, murQ, ampC, CUP64557.1, rpoE_2, bioH, yfgL_2, pepP, dac, CUP73723.1, trxA_1, CUP79823.1, anmK, dapE, CUP85063.1, CUP85088.1, asnC_2, pepQ, pepE_2, rssA_3, CUP97031.1, pepT, CUQ03026.1, CUQ03053.1, CUQ03077.1, CUQ03093.1, CUQ03118.1, CUQ03141.1, CUQ03209.1, dtpT_2, CUQ19603.1, ampG_2, ykfC, ykfB, CUQ24241.1, yheS_3, pepO
Mostly uncharacterized, incl. SGNH hydrolase superfamily, and Beta-propeller repeat: CUP62640.1, CUP62750.1, CUP62939.1, CUP62993.1, sglT_2, CUP63054.1, yfgL_1, CUP63109.1, CUP63140.1, lytB, ampG_1, CUP63231.1, CUP63275.1, CUP63305.1, murQ, ampC, CUP64557.1, rpoE_2, bioH, yfgL_2, dac, CUP73723.1, trxA_1, CUP79823.1, anmK, dapE, CUP97031.1, CUQ03026.1, CUQ03053.1, CUQ03077.1, CUQ03093.1, CUQ03118.1, CUQ03141.1, CUQ03209.1, ampG_2, ykfC, ykfB, CUQ24241.1
Mostly uncharacterized, incl. Beta-propeller repeat, and Protein of unknown function (DUF1343): CUP62939.1, CUP62993.1, sglT_2, CUP63054.1, yfgL_1, CUP63109.1, CUP63140.1, lytB, ampG_1, CUP63231.1, CUP63275.1, CUP63305.1, murQ, ampC, CUP64557.1, rpoE_2, bioH, yfgL_2, dac, CUP73723.1, anmK, dapE, CUP97031.1, ampG_2, ykfC, ykfB, CUQ24241.1
Mostly uncharacterized, incl. Protein of unknown function (DUF1343), and AmpG-like permease/Acetyl-coenzyme A transporter 1: CUP62993.1, sglT_2, CUP63054.1, yfgL_1, CUP63109.1, CUP63140.1, lytB, ampG_1, CUP63231.1, CUP63275.1, CUP63305.1, murQ, ampC, dac, CUP73723.1, anmK, dapE, CUP97031.1, ampG_2, ykfC, ykfB, CUQ24241.1
Mixed, incl. Protein of unknown function (DUF1343), and AmpG-like permease/Acetyl-coenzyme A transporter 1: CUP62993.1, sglT_2, CUP63054.1, yfgL_1, CUP63109.1, CUP63140.1, lytB, ampG_1, CUP63231.1, CUP63275.1, CUP63305.1, ampC, ampG_2, ykfC, ykfB, CUQ24241.1
Mixed, incl. Protein of unknown function (DUF1343), and HIT-like superfamily: CUP62993.1, sglT_2, CUP63054.1, yfgL_1, CUP63109.1, CUP63140.1, lytB, CUP63231.1, CUP63275.1, CUP63305.1, ampC
Mixed, incl. HIT-like superfamily, and Beta-propeller repeat: CUP63054.1, yfgL_1, CUP63109.1, CUP63140.1, lytB
Mixed, incl. TusA-like domain, and Fibronectin type III superfamily: CUQ03026.1, CUQ03053.1, CUQ03077.1, CUQ03093.1, CUQ03118.1
Mixed, incl. POT family, and Creatinase/Aminopeptidase P/Spt16, N-terminal: CUP31327.1, yjdL, CUP31372.1, dtpT_1, ybaK, pepP, CUP85063.1, CUP85088.1, asnC_2, pepQ, pepE_2, rssA_3, pepT, dtpT_2, CUQ19603.1, yheS_3, pepO
Mixed, incl. Dipeptide/tripeptide permease, and ABC transporter Uup, C-terminal: dtpT_1, ybaK, dtpT_2, CUQ19603.1, yheS_3, pepO
Creatinase/Aminopeptidase P/Spt16, N-terminal, and Thiol protease: pepP, pepQ, pepE_2, rssA_3, pepT
Mixed, incl. Thiamine metabolism, and Biotin metabolism: bioF_1, CUP36569.1, CUP36599.1, thiE, thiG, thiC, thiH_1, moeZ, CUP36787.1, thiD, CUP42726.1, CUP42752.1, mnmE_1, thiH_2, thiH_3, CUP42869.1, paiA, tenI, phoB_2, pdaA, folE_2, phoA, thiL, kbl, CUQ23312.1, CUQ23327.1, phnP, CUQ23376.1, pgaC_3, bioD, bioC, CUQ25390.1, bioF_2, bioA, CUQ25453.1, engC, CUQ27576.1, CUQ30147.1
Thiamine metabolism, and Sulfur relay system: CUP36569.1, CUP36599.1, thiE, thiG, thiC, thiH_1, moeZ, CUP36787.1, thiD, CUP42726.1, CUP42752.1, mnmE_1, thiH_2, thiH_3, CUP42869.1, paiA, tenI, phoB_2, folE_2, phoA, thiL, engC, CUQ30147.1
Thiamine metabolism, and Sulfur relay system: CUP36569.1, CUP36599.1, thiE, thiG, thiC, thiH_1, moeZ, CUP36787.1, thiD, tenI, phoB_2, folE_2, phoA, thiL, engC, CUQ30147.1
Thiamine biosynthetic process: thiE, thiG, thiC, thiH_1, CUP36787.1, thiD
Thiamine metabolism: tenI, phoB_2, folE_2, phoA, thiL, engC, CUQ30147.1
Mixed, incl. Biotin and Thiamin Synthesis associated domain, and PspC domain: CUP42726.1, CUP42752.1, mnmE_1, thiH_2, thiH_3, CUP42869.1, paiA
Mixed, incl. Biotin metabolism, and NodB homology domain: bioF_1, pdaA, kbl, CUQ23312.1, CUQ23327.1, phnP, CUQ23376.1, pgaC_3, bioD, bioC, CUQ25390.1, bioF_2, bioA, CUQ25453.1, CUQ27576.1
Biotin biosynthesis, and Biotin metabolism: bioD, bioC, CUQ25390.1, bioF_2, bioA
Mixed, incl. C-acyltransferase activity, and Tricarboxylic acid metabolic process: kbl, CUQ23312.1, CUQ23327.1, phnP, CUQ23376.1
Mixed, incl. Iron-sulfur cluster assembly, and Cell death: CUP61857.1, CUP61937.1, ackA, pta_1, CUP62049.1, lrgA, yohK, CUP62191.1, CUP62214.1, buk2, pta_2, CUP66292.1, ywaD, sufE, CUP82689.1, CUP90113.1, CUP90135.1, CUQ11932.1, sufB, sufC, sufD, sufS, ybjQ, yihY_2
